Tricarboxylic acid cycle in Aspergillus rambellii

Class: Carbohydrate metabolism. Proteins placed by automatic annotation (unreviewed entries).

Sub-pathway: succinate from succinyl-CoA (ligase route)
Step 1 of 1: succinate--CoA ligase (ADP-forming) (EC 6.2.1.5). Genes: ARAM_002089 (A0A0F8V4A0), ARAM_002848 (A0A0F8VKI6)
  succinate + ATP + CoA = succinyl-CoA + ADP + phosphate [RHEA:17661]

Sub-pathway: fumarate from succinate (eukaryal route)
Step 1 of 1: succinate dehydrogenase (EC 1.3.5.1). Genes: ARAM_005954 (A0A0F8UZS2), ARAM_004953 (A0A0F8XRV8)
  a quinone + succinate = fumarate + a quinol [RHEA:40523]

Not placed at a step:
Other members. Genes: ARAM_007207 (A0A0F8VSL9)
